# Tp5g22700 targets

Organism: Thellungiella parvula
Source: PlantRegMap
Method: promoter motif matches that lie in conserved elements or pass the FunTFBS conservation filter

Targets with a functional binding site (FunTFBS) (1):
Tp4g11910

Targets with a motif in a conserved element (30):
Tp1g02780, Tp1g17000, Tp1g17980, Tp1g28410, Tp1g39500, Tp2g08720, Tp3g00400, Tp3g15590, Tp3g26310, Tp4g12370, Tp4g20240, Tp4g21100, Tp4g27170, Tp5g06630, Tp5g07200, Tp5g13660, Tp5g26990, Tp5g32250, Tp5g33380, Tp6g00690, Tp6g17690, Tp6g17700, Tp6g33170, Tp6g35230, Tp6g37330,
Tp6g37340, Tp7g00600, Tp7g23340, Tp7g25930, Tp7g34070
